(S)-3-hydroxy-3-methylglutaryl-CoA degradation in Marinobacter maroccanus

Class: Metabolic intermediate metabolism. Proteins placed by automatic annotation (unreviewed entries).

Sub-pathway: acetoacetate from (S)-3-hydroxy-3-methylglutaryl-CoA
Step 1 of 1: hydroxymethylglutaryl-CoA lyase (EC 4.1.3.4). Genes: KEHDKFFH_12320 (A0A2S5Z8V7)
  (3S)-3-hydroxy-3-methylglutaryl-CoA = acetoacetate + acetyl-CoA [RHEA:24404]
